Spermidine biosynthesis in Paenibacillus rhizosphaerae

Class: Amine and polyamine biosynthesis. Proteins placed by automatic annotation (unreviewed entries).

Sub-pathway: spermidine from putrescine
Step 1 of 1: spermidine synthase (EC 2.5.1.16). Genes: speE (BK138_34665, A0A1R1DXL1)
  S-adenosyl 3-(methylsulfanyl)propylamine + putrescine = S-methyl-5'-thioadenosine + spermidine + H(+) [RHEA:12721]
